# Glycosphingolipid biosynthesis - lacto and neolacto series - Enhydra lutris kenyoni (northern sea otter)
KEGG pathway elk00601
Organism: Enhydra lutris kenyoni (northern sea otter) (Eukaryotes > Animals > Mammals > Carnivora)
Genes are placed on KEGG's reference pathway by orthology. The organism may not use every step.
Class: Metabolism > Glycan biosynthesis and metabolism

## Glycosphingolipid biosynthesis, lacto-series, LacCer => Lc4Cer (module M00070, complete in this genome)
Step 1: Lactosylceramide => Lc3Cer. UDP-N-acetyl-D-glucosamine + Lactosylceramide <=> UDP + Lc3Cer (R05971, EC 2.4.1.206). Catalysed by beta-1,3-N-acetylglucosaminyltransferase 5: 111151247.
Step 2: Lc3Cer => Lc4Cer. UDP-D-galactose + Lc3Cer <=> UDP + Lc4Cer (R06006, EC 2.4.1.86). Catalysed by beta-1,3-galactosyltransferase 5: 111155671; beta-1,3-galactosyltransferase 1: 111145799; beta-1,3-galactosyltransferase 2: 111151038.

## Further reactions
Lc3Cer => Paragloboside. UDP-D-galactose + Lc3Cer <=> UDP + Paragloboside (R05977, EC 2.4.1.275, 2.4.1.-). Catalysed by beta-1,4-galactosyltransferase 1: 111146253; beta-1,4-galactosyltransferase 2: 111143515; beta-1,4-galactosyltransferase 3: 111138937; beta-1,4-galactosyltransferase 4: 111150160.
Lc4Cer => 3'-isoLM1. CMP-N-acetylneuraminate + Lc4Cer <=> CMP + 3'-isoLM1 (R06153, EC 2.4.3.6). Catalysed by N-acetyllactosaminide alpha-2,3-sialyltransferase (sialyltransferase 6): 111142879; beta-galactoside alpha-2,3-sialyltransferase (sialyltransferase 4C): 111153898.
Lc4Cer => IV2Fuc-Lc4Cer. GDP-L-fucose + Lc4Cer <=> GDP + IV2Fuc-Lc4Cer (R06156, EC 2.4.1.69). Catalysed by galactoside 2-L-fucosyltransferase 1/2: 111160712, FUT2 (111160713), FUT1 (111160721).
Lc4Cer => (Gal)3 (Glc)1 (GlcNAc)1 (Cer)1. UDP-D-galactose + Lc4Cer <=> UDP + G00038 (R06169, EC 2.4.1.87). Catalysed by N-acetyllactosaminide 3-alpha-galactosyltransferase: 111145926.
(Gal)3 (Glc)1 (GlcNAc)1 (Cer)1 => Type IB glycolipid. GDP-L-fucose + G00038 <=> GDP + Type IB glycolipid (R06170, EC 2.4.1.69). Catalysed by galactoside 2-L-fucosyltransferase 1/2: 111160712, FUT2, FUT1.
Paragloboside => nLc5Cer. UDP-N-acetyl-D-glucosamine + Paragloboside <=> UDP + nLc5Cer (R05975, EC 2.4.1.149). Catalysed by N-acetyllactosaminide beta-1,3-N-acetylglucosaminyltransferase: 111148065; beta-1,3-N-acetylglucosaminyltransferase 3: 111144118; beta-1,3-N-acetylglucosaminyltransferase 4: 111156471.
nLc5Cer => nLc6Cer. UDP-D-galactose + nLc5Cer <=> UDP + nLc6Cer (R06033, EC 2.4.1.-). Catalysed by beta-1,4-galactosyltransferase 1: 111146253; beta-1,4-galactosyltransferase 3: 111138937; beta-1,4-galactosyltransferase 4: 111150160.
nLc6Cer => nLc7Cer. UDP-N-acetyl-D-glucosamine + nLc6Cer <=> UDP + nLc7Cer (R05974, EC 2.4.1.149). Catalysed by N-acetyllactosaminide beta-1,3-N-acetylglucosaminyltransferase: 111148065; beta-1,3-N-acetylglucosaminyltransferase 3: 111144118.
nLc6Cer => VI2Fuc-nLc6. GDP-L-fucose + nLc6Cer <=> GDP + VI2Fuc-nLc6 (R06035, EC 2.4.1.69). Catalysed by galactoside 2-L-fucosyltransferase 1/2: 111160712, FUT2, FUT1.
VI2Fuc-nLc6 => (Gal)3 (Glc)1 (GlcNAc)2 (LFuc)2 (Cer)1. GDP-L-fucose + VI2Fuc-nLc6 <=> GDP + G00081 (R06076, EC 2.4.1.152). Catalysed by 4-galactosyl-N-acetylglucosaminide 3-alpha-L-fucosyltransferase: FUT9 (111158335); galactoside alpha-1,3-fucosyltransferase 4: 111154418.
(Gal)3 (Glc)1 (GlcNAc)2 (LFuc)2 (Cer)1 => Trifucosyl Lewis y. GDP-L-fucose + G00081 <=> GDP + Trifucosyl Lewis y (R06227, EC 2.4.1.152, 2.4.1.-). Catalysed by 4-galactosyl-N-acetylglucosaminide 3-alpha-L-fucosyltransferase: FUT9; galactoside alpha-1,3-fucosyltransferase 4: 111154418.
nLc6Cer => VI3NeuAc-nLc6Cer. CMP-N-acetylneuraminate + nLc6Cer <=> CMP + VI3NeuAc-nLc6Cer (R06037, EC 2.4.3.6). Catalysed by N-acetyllactosaminide alpha-2,3-sialyltransferase (sialyltransferase 10): 111150282.
nLc6Cer => V3Fuc-nLc6Cer. GDP-L-fucose + nLc6Cer <=> GDP + V3Fuc-nLc6Cer (R06038, EC 2.4.1.152, 2.4.1.-). Catalysed by 4-galactosyl-N-acetylglucosaminide 3-alpha-L-fucosyltransferase: FUT9; galactoside alpha-1,3-fucosyltransferase 4: 111154418.
V3Fuc-nLc6Cer => V3Fuc,III3Fuc-nLc6Cer. GDP-L-fucose + V3Fuc-nLc6Cer <=> GDP + V3Fuc,III3Fuc-nLc6Cer (R06221, EC 2.4.1.152, 2.4.1.-). Catalysed by 4-galactosyl-N-acetylglucosaminide 3-alpha-L-fucosyltransferase: FUT9; galactoside alpha-1,3-fucosyltransferase 4: 111154418.
nLc6Cer => (Gal)3 (Glc)1 (GlcNAc)3 (Cer)1. UDP-N-acetyl-D-glucosamine + nLc6Cer <=> UDP + G00077 (R06189, EC 2.4.1.150). Catalysed by N-acetyllactosaminide beta-1,6-N-acetylglucosaminyltransferase: 111156684, 111156685, 111156720.
nLc6Cer => III3Fuc-nLc6Cer. GDP-L-fucose + nLc6Cer <=> GDP + III3Fuc-nLc6Cer (R06230, EC 2.4.1.152, 2.4.1.-). Catalysed by 4-galactosyl-N-acetylglucosaminide 3-alpha-L-fucosyltransferase: FUT9; galactoside alpha-1,3-fucosyltransferase 4: 111154418.
Paragloboside => IV3Gala-nLc4-Cer. UDP-D-galactose + Paragloboside <=> UDP + IV3Gala-nLc4-Cer (R05978, EC 2.4.1.87). Catalysed by N-acetyllactosaminide 3-alpha-galactosyltransferase: 111145926.
IV3Gala-nLc4-Cer => Type II B antigen. GDP-L-fucose + IV3Gala-nLc4-Cer <=> GDP + Type II B antigen (R06027, EC 2.4.1.-). Catalysed by galactoside 2-L-fucosyltransferase 1/2: 111160712, FUT2, FUT1.
Paragloboside => IV2Fuc-nLc4Cer. GDP-L-fucose + Paragloboside <=> GDP + IV2Fuc-nLc4Cer (R06024, EC 2.4.1.69). Catalysed by galactoside 2-L-fucosyltransferase 1/2: 111160712, FUT2, FUT1.
IV2Fuc-nLc4Cer => III3,IV2Fuc-nLc4Cer. GDP-L-fucose + IV2Fuc-nLc4Cer <=> GDP + III3,IV2Fuc-nLc4Cer (R06095, EC 2.4.1.152, 2.4.1.-). Catalysed by 4-galactosyl-N-acetylglucosaminide 3-alpha-L-fucosyltransferase: FUT9; galactoside alpha-1,3-fucosyltransferase 4: 111154418.
Paragloboside => III3Fuc-nLc4Cer. GDP-L-fucose + Paragloboside <=> GDP + III3Fuc-nLc4Cer (R06025, EC 2.4.1.152, 2.4.1.-). Catalysed by 4-galactosyl-N-acetylglucosaminide 3-alpha-L-fucosyltransferase: FUT9; galactoside alpha-1,3-fucosyltransferase 4: 111154418.
Paragloboside => Sialyl-3-paragloboside. CMP-N-acetylneuraminate + Paragloboside <=> CMP + Sialyl-3-paragloboside (R06026, EC 2.4.3.6). Catalysed by N-acetyllactosaminide alpha-2,3-sialyltransferase (sialyltransferase 10): 111150282.
Sialyl-3-paragloboside => 3',8'-LD1. CMP-N-acetylneuraminate + Sialyl-3-paragloboside <=> CMP + 3',8'-LD1 (R06032, EC 2.4.3.8). Catalysed by alpha-N-acetylneuraminate alpha-2,8-sialyltransferase (sialyltransferase 8A): 111159987.
Sialyl-3-paragloboside => IV3NeuAc,III3Fuc-nLc4Cer. GDP-L-fucose + Sialyl-3-paragloboside <=> GDP + IV3NeuAc,III3Fuc-nLc4Cer (R06075, EC 2.4.1.-). Catalysed by galactoside alpha-1,3-fucosyltransferase 4: 111154418; galactoside alpha-1,3-fucosyltransferase 7: 111145679.
Sialyl-3-paragloboside => IV4GalNAcb-SPG ganglioside. Sialyl-3-paragloboside + UDP-N-acetyl-D-galactosamine <=> IV4GalNAcb-SPG ganglioside + UDP (R13169, EC 2.4.1.165). Catalysed by beta-1,4-N-acetylgalactosaminyltransferase 2: B4GALNT2 (111151756).
Paragloboside => IV4Gala-nLc4-Cer. UDP-D-galactose + Paragloboside <=> UDP + IV4Gala-nLc4-Cer (R11375, EC 2.4.1.228). Catalysed by lactosylceramide 4-alpha-galactosyltransferase: A4GALT (111157575).
Paragloboside => PX2. UDP-N-acetyl-D-galactosamine + Paragloboside <=> UDP + PX2 (R11378, EC 2.4.1.79). Catalysed by galactosylgalactosylglucosylceramide beta-D-acetylgalactosaminyltransferase: 111149669.
Gal-TypeIIA glycolipid => Type IIIH glycolipid. GDP-L-fucose + Gal-TypeIIA glycolipid <=> GDP + Type IIIH glycolipid (R06031, EC 2.4.1.69). Catalysed by galactoside 2-L-fucosyltransferase 1/2: 111160712, FUT2, FUT1.
nLc8Cer => (Gal)4 (Glc)1 (GlcNAc)3 (LFuc)1 (Cer)1. GDP-L-fucose + nLc8Cer <=> GDP + G00084 (R06039, EC 2.4.1.152, 2.4.1.-). Catalysed by 4-galactosyl-N-acetylglucosaminide 3-alpha-L-fucosyltransferase: FUT9; galactoside alpha-1,3-fucosyltransferase 4: 111154418.
(Gal)4 (Glc)1 (GlcNAc)3 (LFuc)1 (Cer)1 => (Gal)4 (Glc)1 (GlcNAc)3 (LFuc)2 (Cer)1. GDP-L-fucose + G00084 <=> GDP + G00085 (R06222, EC 2.4.1.152, 2.4.1.-). Catalysed by 4-galactosyl-N-acetylglucosaminide 3-alpha-L-fucosyltransferase: FUT9; galactoside alpha-1,3-fucosyltransferase 4: 111154418.
(Gal)4 (Glc)1 (GlcNAc)3 (LFuc)2 (Cer)1 => (Gal)4 (Glc)1 (GlcNAc)3 (LFuc)3 (Cer)1. GDP-L-fucose + G00085 <=> GDP + G00086 (R06224, EC 2.4.1.152, 2.4.1.-). Catalysed by 4-galactosyl-N-acetylglucosaminide 3-alpha-L-fucosyltransferase: FUT9; galactoside alpha-1,3-fucosyltransferase 4: 111154418.
(Gal)4 (GalNAc)1 (Glc)1 (GlcNAc)2 (LFuc)1 (Cer)1 => (Gal)4 (GalNAc)1 (Glc)1 (GlcNAc)2 (LFuc)2 (Cer)1. GDP-L-fucose + G00073 <=> GDP + G00074 (R06041, EC 2.4.1.69). Catalysed by galactoside 2-L-fucosyltransferase 1/2: 111160712, FUT2, FUT1.
GDP-L-fucose + iso-nLc8Cer <=> GDP + Monofucosyllactoisooctaosylceramide (R06085, EC 2.4.1.69). Catalysed by galactoside 2-L-fucosyltransferase 1/2: 111160712, FUT2, FUT1.
GDP-L-fucose + Monofucosyllactoisooctaosylceramide <=> GDP + G00079 (R06086, EC 2.4.1.69). Catalysed by galactoside 2-L-fucosyltransferase 1/2: 111160712, FUT2, FUT1.
GDP-L-fucose + iso-nLc8Cer <=> GDP + Monofucosyllactoisooctaosylceramide (R06089, EC 2.4.1.69). Catalysed by galactoside 2-L-fucosyltransferase 1/2: 111160712, FUT2, FUT1.
GDP-L-fucose + Monofucosyllactoisooctaosylceramide <=> GDP + G00079 (R06090, EC 2.4.1.69). Catalysed by galactoside 2-L-fucosyltransferase 1/2: 111160712, FUT2, FUT1.

## Modules complete in this genome
Glycosphingolipid biosynthesis, lacto-series, LacCer => Lc4Cer (M00070)
Glycosphingolipid biosynthesis, neolacto-series, LacCer => nLc4Cer (M00071)
